Organism: Chlorocebus sabaeus
Source: Rat Genome Database Pathway Ontology annotations
Evidence codes: ISO sequence orthology

Genes annotated directly (5):
- SLC34A1 (solute carrier family 34 member 1): ISO PMID:21778753
- SLC20A2 (solute carrier family 20 member 2): ISO PMID:21778753
- SLC20A1 (solute carrier family 20 member 1): ISO PMID:21778753
- SLC34A2 (solute carrier family 34 member 2): ISO PMID:21778753
- SLC34A3 (solute carrier family 34 member 3): ISO PMID:21778753

Pathway: phosphate transport pathway
The pathway that assures the proper transport of phosphate in the body. The kidney plays a major role in the filtration and reabsorption of phosphate while bone is a principal form of storage. Several types of sodium phosphate cotransporters are involved; the role of type 2 and 3 has been established. Renal phosphate transport is under the control of parathyroid hormone (PTH) and fibroblast growth factor 23 (FGF23) signaling.
Identifier: PW:0001183
Parent terms: is a transport pathway; part of phosphate homeostasis pathway
